# Bacterial secretion system - Dialister sp. UW_FK_DIAL1_1
KEGG pathway diu03070
Organism: Dialister sp. UW_FK_DIAL1_1 (Prokaryotes > Bacteria > other Bacillota > Dialister)
Derived from the reference map by orthology, which does not show that the pathway is active here.
Only part of this genome's gene assignments is listed here.
Class: Environmental Information Processing > Membrane transport

[Genes]
  secA (ACFWUL_05240): preprotein translocase subunit SecA [K03070; EC 7.4.2.8]
  secE (ACFWUL_08835): preprotein translocase subunit SecE [K03073]
  secF (ACFWUL_03000): preprotein translocase subunit SecF [K03074]
  secG (ACFWUL_07175): preprotein translocase subunit SecG [K03075]
  secY (ACFWUL_09775): preprotein translocase subunit SecY [K03076]
  ffh (ACFWUL_02100): signal recognition particle subunit SRP54 [K03106; EC 3.6.5.4]
  ftsY (ACFWUL_08010): fused signal recognition particle receptor [K03110]
  tatA (ACFWUL_01275): sec-independent protein translocase protein TatA [K03116]
  tatA (ACFWUL_01740): sec-independent protein translocase protein TatA [K03116]
  tatC (ACFWUL_01280): sec-independent protein translocase protein TatC [K03118]
  tatC (ACFWUL_01745): sec-independent protein translocase protein TatC [K03118]
  yajC (ACFWUL_02985): preprotein translocase subunit YajC [K03210]
